Lyases: carbon-carbon lyases (EC 4.1) in the metabolic network seed_Opt158879_1 of Staphylococcus aureus (strain N315)

- R00755 (rxn00544): 2-(1-hydroxyethyl)thiamine diphosphate <=> thiamine diphosphate + acetaldehyde [cytoplasm]. Genes: peg.186. EC 4.1.1.1
- N-[(R)-4'-Phosphopantothenoyl]-L-cysteine carboxy-lyase (rxn02341): H(+) + N-[(R)-4-phosphopantothenoyl]-L-cysteine => CO2 + (R)-4'-phosphopantetheine [cytoplasm]. Genes: peg.1089. EC 4.1.1.36
- ATP:oxaloacetate carboxy-lyase (transphosphorylating;phosphoenolpyruvate-forming) (rxn00247): ATP + oxaloacetate => ADP + CO2 + phosphoenolpyruvate [cytoplasm]. Genes: peg.1660. EC 4.1.1.49
- L-threonine acetaldehyde-lyase (glycine-forming) (rxn00541): L-threonine <=> glycine + acetaldehyde [cytoplasm]. Genes: peg.1192. EC 4.1.2.48, 2.1.2.1
- Uroporphyrinogen-III carboxy-lyase (rxn02288): 4 CO2 + coproporphyrinogen III <=> 4 H(+) + uroporphyrinogen III [cytoplasm]. Genes: peg.1703. EC 4.1.1.37
- 1-(5-phospho-D-ribosyl)-5-amino-4-imidazolecarboxylate carboxy-lyase (rxn02938): H(+) + 5-amino-1-(5-phospho-D-ribosyl)imidazole-4-carboxylate => 5-amino-1-(5-phospho-beta-D-ribosyl)imidazole + CO2 [cytoplasm]. Genes: peg.944 and peg.945. EC 4.1.1.21, 5.4.99.18
- D-arabino-hex-3-ulose-6-phosphate formaldehyde-lyase (D-ribulose-5-phosphate-forming) (rxn03643): formaldehyde + D-ribulose 5-phosphate <=> D-arabino-hex-3-ulose 6-phosphate [cytoplasm]. Genes: peg.542. EC 4.1.2.43
- 4-(2-carboxyphenyl)-4-oxobutanoyl-CoA dehydratase (cyclizing) (rxn05024): H(+) + 2-succinylbenzoyl-CoA => 1,4-dihydroxy-2-naphthoyl-CoA + H2O [cytoplasm]. Genes: peg.926. EC 4.1.3.36
- 2-Acetolactate carboxy-lyase (rxn02113): (2S)-2-acetolactate + H(+) => ACTN + CO2 [cytoplasm]. Genes: peg.2081 or peg.2481. EC 4.1.1.5
- 1-(2-Carboxyphenylamino)-1-deoxy-D-ribulose-5-phosphate carboxy-lyase(cyclizing) (rxn02507): 1-(2-carboxyphenylamino)-1-deoxy-D-ribulose 5-phosphate + H(+) => CO2 + (1S,2R)-1-C-(indol-3-yl)glycerol 3-phosphate + H2O [cytoplasm]. Genes: peg.1245. EC 4.1.1.48
- O-Succinylbenzoyl-CoA 1,4-dihydroxy-2-naphthoate-lyase (rxn02898): 2-succinylbenzoyl-CoA => CoA + 1,4-dihydroxy-2-naphthoate [cytoplasm]. Genes: peg.926. EC 4.1.3.36
- Uroporphyrinogen I carboxy-lyase (rxn03384): coproporphyrinogen I + 4 CO2 <=> 4 H(+) + uroporphyrinogen I [cytoplasm]. Genes: peg.1703. EC 4.1.1.37
- Sedoheptulose 1,7-bisphosphate D-glyceraldehyde-3-phosphate-lyase (rxn01334): D-erythrose 4-phosphate + dihydroxyacetone phosphate <=> D-sedoheptulose 1,7-bisphosphate [cytoplasm]. Genes: peg.1994. EC 4.1.2.13
- chorismate pyruvate-lyase (amino-accepting; anthranilate-forming) (rxn00726): chorismate + NH4(+) => anthranilate + H(+) + pyruvate + H2O [cytoplasm]. Genes: peg.1242 and peg.1243. EC 4.1.3.27
- ATP:(R)-5-diphosphomevalonate carboxy-lyase (adding ATP; isopentenyl-diphosphate-forming) (rxn00829): ATP + (R)-5-diphosphomevalonate => ADP + CO2 + isopentenyl diphosphate + phosphate [cytoplasm]. Genes: peg.563. EC 4.1.1.33
- orotidine-5'-phosphate carboxy-lyase (UMP-forming) (rxn00710): orotidine 5'-phosphate + H(+) => UMP + CO2 [cytoplasm]. Genes: peg.1082. EC 4.1.1.23
- isocitrate glyoxylate-lyase (succinate-forming) (rxn00336): isocitrate(3-) <=> succinate + glyoxylate [cytoplasm]. EC 4.1.3.1
- D-fructose-1,6-bisphosphate D-glyceraldehyde-3-phosphate-lyase (glycerone-phosphate-forming) (rxn00786): beta-D-fructose 1,6-bisphosphate <=> D-glyceraldehyde 3-phosphate + dihydroxyacetone phosphate [cytoplasm]. Genes: peg.1994. EC 4.1.2.13
- D-tagatose 1,6-bisphosphate D-glyceraldehyde-3-phosphate-lyase (glycerone-phosphate-forming) (rxn00787): D-tagatofuranose 1,6-bisphosphate <=> D-glyceraldehyde 3-phosphate + dihydroxyacetone phosphate [cytoplasm]. Genes: peg.2067. EC 4.1.2.40
- 2-amino-4-hydroxy-6-(D-erythro-1,2,3-trihydroxypropyl)-7,8-dihydropteridine glycolaldehyde-lyase (rxn02504): Dihydroneopterin <=> 6-hydroxymethyl-7,8-dihydropterin + glycolaldehyde [cytoplasm]. Genes: peg.486. EC 4.1.2.25
- (1S,2R)-1-C-(indol-3-yl)glycerol 3-phosphate D-glyceraldehyde-3-phosphate-lyase (rxn01682): D-glyceraldehyde 3-phosphate + indole <=> (1S,2R)-1-C-(indol-3-yl)glycerol 3-phosphate [cytoplasm]. Genes: peg.1247 and peg.1248. EC 4.1.2.8, 4.2.1.20
- 2-deoxy-D-ribose-5-phosphate acetaldehyde-lyase (D-glyceraldehyde-3-phosphate-forming) (rxn00784): D-glyceraldehyde 3-phosphate + acetaldehyde <=> 2-deoxy-D-ribose 5-phosphate [cytoplasm]. Genes: peg.2006. EC 4.1.2.4
- L-lysine carboxy-lyase (cadaverine-forming) (rxn00322): L-lysine + H(+) => CO2 + cadaverine [cytoplasm]. Genes: peg.452. EC 4.1.1.18
- S-adenosyl-L-methionine carboxy-lyase [(5-deoxy-5-adenosyl)(3-aminopropyl)methylsulfonium-forming] (rxn00127): S-adenosyl-L-methionine + H(+) => S-adenosyl 3-(methylsulfanyl)propylamine + CO2 [cytoplasm]. EC 4.1.1.50
- meso-2,6-diaminoheptanedioate carboxy-lyase (L-lysine-forming) (rxn00313): H(+) + meso-2,6-diaminopimelate => L-lysine + CO2 [cytoplasm]. Genes: peg.1275. EC 4.1.1.20
- D-ribulose 5-phosphate formate-lyase (L-3,4-dihydroxybutan-2-one 4-phosphate-forming) (rxn05040): D-ribulose 5-phosphate => 1-deoxy-L-glycero-tetrulose 4-phosphate + H(+) + formate [cytoplasm]. Genes: peg.1638. EC 4.1.99.12
- D-Fructose 1-phosphate D-glyceraldehyde-3-phosphate-lyase (rxn01870): beta-D-fructose 1-phosphate <=> D-glyceraldehyde + dihydroxyacetone phosphate [cytoplasm]. Genes: peg.1994. EC 4.1.2.13
- L-aspartate 1-carboxy-lyase (beta-alanine-forming) (rxn00346): L-aspartate + H(+) => CO2 + beta-alanine [cytoplasm]. Genes: peg.2477. EC 4.1.1.11
- 2-oxo-4-hydroxy-4-carboxy-5-ureidoimidazoline decarboxylase (rxn04456): (S)-2-oxo-4-hydroxy-4-carboxy-5-ureidoimidazoline + H(+) => CO2 + allantoin [cytoplasm]. EC 4.1.1.-
- 4-amino-4-deoxychorismate pyruvate-lyase (rxn03841): 4-amino-4-deoxychorismate => H(+) + pyruvate + 4-aminobenzoate [cytoplasm]. Genes: peg.686. EC 4.1.3.38
- Chorismate pyruvate-lyase (amino-accepting) (rxn00727): chorismate + L-glutamine => anthranilate + H(+) + pyruvate + L-glutamate [cytoplasm]. Genes: peg.1242 and peg.1243. EC 4.1.3.27
- L-arginine carboxy-lyase (agmatine-forming) (rxn00405): H(+) + L-arginine => CO2 + agmatine [cytoplasm]. Genes: peg.452. EC 4.1.1.19
